XMP biosynthesis via de novo pathway in Micromonospora taraxaci

Class: Purine metabolism. Proteins placed by automatic annotation (unreviewed entries).

Sub-pathway: XMP from IMP
Step 1 of 1: IMP dehydrogenase (EC 1.1.1.205). Genes: guaB (FHU34_111096, A0A561VW09)
  IMP + NAD(+) + H2O = XMP + NADH + H(+) [RHEA:11708]
